MapMan bin: Protein biosynthesis > organellar translation machinery > plastidial ribosome biogenesis > large ribosomal subunit proteome > component *(bL36c)
Species: Solanum tuberosum
Database: MapMan bin assignment (Mercator4 v7, UniTato)
Identifier: 17.6.2.2.31
Parent bin: Protein biosynthesis > organellar translation machinery > plastidial ribosome biogenesis > large ribosomal subunit proteome

Genes assigned to this bin (1):
- Sotub06g015540
